DUMP biosynthesis in Gracilibacillus oryzae

Class: Pyrimidine metabolism. Proteins placed by automatic annotation (unreviewed entries).

Sub-pathway: dUMP from dCTP
Step 1 of 1: dCTP deaminase (dUMP-forming) (EC 3.5.4.30). Genes: dcd (F9U64_19510, A0A7C8GQS1)
  dCTP + 2 H2O = dUMP + NH4(+) + diphosphate [RHEA:19205]
